# Solute transport > primary active transport > P-type ATPase superfamily > P4 family > phospholipid flippase complex > ALA P4-type ATPase component

Organism: Ostreococcus lucimarinus
Source: MapMan bin assignment (Mercator4 X4, Ensembl Plants 39)

Genes assigned to this bin (1):
- OSTLU_49740 (P-ATPase family transporter: phospholipid)

Identifier: 24.1.2.4.1.1
Parent bin: Solute transport > primary active transport > P-type ATPase superfamily > P4 family > phospholipid flippase complex
